# Terpenoid backbone biosynthesis - Fructilactobacillus hinvesii
KEGG pathway fhin00900
Organism: Fructilactobacillus hinvesii (Prokaryotes > Bacteria > Bacilli > Fructilactobacillus)
Genes are placed on KEGG's reference pathway by orthology. The organism may not use every step.
Class: Metabolism > Metabolism of terpenoids and polyketides

[C10-C20 isoprenoid biosynthesis, bacteria (module M00364, complete in this genome)]
1) Dimethylallyl diphosphate + Isopentenyl diphosphate => Geranyl diphosphate. Dimethylallyl diphosphate + Isopentenyl diphosphate <=> Diphosphate + Geranyl diphosphate (R01658, EC 2.5.1.1). Catalysed by geranylgeranyl diphosphate synthase, type II: M3M39_05390.
2) Geranyl diphosphate + Isopentenyl diphosphate => trans,trans-Farnesyl diphosphate. Geranyl diphosphate + Isopentenyl diphosphate <=> Diphosphate + trans,trans-Farnesyl diphosphate (R02003, EC 2.5.1.10). Catalysed by geranylgeranyl diphosphate synthase, type II: M3M39_05390.
3) trans,trans-Farnesyl diphosphate + Isopentenyl diphosphate => Geranylgeranyl diphosphate. trans,trans-Farnesyl diphosphate + Isopentenyl diphosphate <=> Diphosphate + Geranylgeranyl diphosphate (R02061, EC 2.5.1.29). Catalysed by geranylgeranyl diphosphate synthase, type II: M3M39_05390.

[C5 isoprenoid biosynthesis, mevalonate pathway (module M00095, partly present)]
1) Acetyl-CoA <=> Acetoacetyl-CoA. 2 Acetyl-CoA <=> CoA + Acetoacetyl-CoA (R00238, EC 2.3.1.9). Catalysed by acetyl-CoA C-acetyltransferase: M3M39_01645.
2) Acetoacetyl-CoA + Acetyl-CoA => (S)-3-Hydroxy-3-methylglutaryl-CoA. (S)-3-Hydroxy-3-methylglutaryl-CoA + CoA <=> Acetyl-CoA + H2O + Acetoacetyl-CoA (R01978, EC 2.3.3.10). Catalysed by hydroxymethylglutaryl-CoA synthase: M3M39_04140.
3) (S)-3-Hydroxy-3-methylglutaryl-CoA => (R)-Mevalonate. Reaction R02082. No gene is listed for this step.
4) (R)-Mevalonate => (R)-5-Phosphomevalonate. ATP + (R)-Mevalonate <=> ADP + (R)-5-Phosphomevalonate (R02245, EC 2.7.1.36). Catalysed by mevalonate kinase: mvk (M3M39_05210).
5) (R)-5-Phosphomevalonate => (R)-5-Diphosphomevalonate. ATP + (R)-5-Phosphomevalonate <=> ADP + (R)-5-Diphosphomevalonate (R03245, EC 2.7.4.2). Catalysed by phosphomevalonate kinase: M3M39_05220.
6) (R)-5-Diphosphomevalonate => Isopentenyl diphosphate. ATP + (R)-5-Diphosphomevalonate <=> ADP + Orthophosphate + Isopentenyl diphosphate + CO2 (R01121, EC 4.1.1.33). Catalysed by diphosphomevalonate decarboxylase: mvaD (M3M39_05215).
7) Isopentenyl diphosphate <=> Dimethylallyl diphosphate (R01123, EC 5.3.3.2). Catalysed by isopentenyl-diphosphate Delta-isomerase: fni (M3M39_05225).

[Further reactions]
  (S)-3-Hydroxy-3-methylglutaryl-CoA <=> (R)-Mevalonate. (R)-Mevalonate + CoA + 2 NAD+ <=> (S)-3-Hydroxy-3-methylglutaryl-CoA + 2 NADH + 2 H+ (R02081, EC 1.1.1.88). Catalysed by hydroxymethylglutaryl-CoA reductase: M3M39_07395.
  trans,trans-Farnesyl diphosphate => di-trans,poly-cis-Undecaprenyl diphosphate. trans,trans-Farnesyl diphosphate + 8 Isopentenyl diphosphate <=> di-trans,poly-cis-Undecaprenyl diphosphate + 8 Diphosphate (R06447, EC 2.5.1.31). Catalysed by undecaprenyl diphosphate synthase: M3M39_04315.

[Modules complete in this genome]
  C10-C20 isoprenoid biosynthesis, bacteria (M00364)
